Pathway: Phenylalanine metabolism - Defluviicoccus sp. SSA4
KEGG pathway dex00360
Organism: Defluviicoccus sp. SSA4 (Prokaryotes > Bacteria > Alphaproteobacteria > Defluviicoccus)
Derived from the reference map by orthology, which does not show that the pathway is active here.
Class: Metabolism > Amino acid metabolism

Reactions:
Phenylacetic acid => Phenylacetyl-CoA. ATP + Phenylacetic acid + CoA <=> AMP + Diphosphate + Phenylacetyl-CoA (R02539, EC 6.2.1.30). Catalysed by phenylacetate-CoA ligase: HWD60_05990.
5-Carboxy-2-pentenoyl-CoA => (3S)-3-Hydroxyadipyl-CoA. 5-Carboxy-2-pentenoyl-CoA + H2O <=> (3S)-3-Hydroxyadipyl-CoA (R06942, EC 4.2.1.17). Catalysed by enoyl-CoA hydratase: HWD60_13890.
(3S)-3-Hydroxyadipyl-CoA => 3-Oxoadipyl-CoA. (3S)-3-Hydroxyadipyl-CoA + NAD+ <=> 3-Oxoadipyl-CoA + NADH + H+ (R06941, EC 1.1.1.157). Catalysed by 3-hydroxybutyryl-CoA dehydrogenase: HWD60_04430, HWD60_07485, HWD60_19030.
Phenylpyruvate <=> L-Phenylalanine. L-Phenylalanine + 2-Oxoglutarate <=> Phenylpyruvate + L-Glutamate (R00694, EC 2.6.1.1, 2.6.1.9). Catalysed by aspartate aminotransferase: HWD60_14520; histidinol-phosphate aminotransferase: HWD60_16725.
D-Phenylalanine => Phenylpyruvate. D-Phenylalanine + H2O + Quinone <=> Phenylpyruvate + Ammonia + Hydroquinone (R01374, EC 1.4.5.1). Catalysed by D-amino-acid dehydrogenase: HWD60_09795.
Phenylpyruvate <=> 2-Hydroxy-3-phenylpropenoate (R01378, EC 5.3.2.1). Catalysed by phenylpyruvate tautomerase: HWD60_06260.
D-Phenylalanine <=> Phenylpyruvate. D-Phenylalanine + 2-Oxoglutarate <=> Phenylpyruvate + D-Glutamate (R01582, EC 2.6.1.21). Catalysed by D-alanine transaminase: HWD60_10700.
